Organism: Chlamydomonas reinhardtii. Proteins placed by automatic annotation (unreviewed entries).

Other members. Genes: CHLRE_16g673001v5 (A0A2K3CVL1)

Pathway: fatty acid metabolism (lipid metabolism) in Chlamydomonas reinhardtii.
